Organism: Halopseudomonas litoralis. Proteins placed by automatic annotation (unreviewed entries).

Sub-pathway: L-serine from 3-phospho-D-glycerate
Step 1 of 3: phosphoglycerate dehydrogenase (EC 1.1.1.95); 2-oxoglutarate reductase (EC 1.1.1.399). Genes: SAMN05216198_2733 (A0A1H1UWT1)
  (2R)-3-phosphoglycerate + NAD(+) = 3-phosphooxypyruvate + NADH + H(+) [RHEA:12641]
  (R)-2-hydroxyglutarate + NAD(+) = 2-oxoglutarate + NADH + H(+) [RHEA:49612]
Step 2 of 3: phosphoserine transaminase (EC 2.6.1.52). Genes: serC (SAMN05216198_2122, A0A1H1SU17)
  O-phospho-L-serine + 2-oxoglutarate = 3-phosphooxypyruvate + L-glutamate [RHEA:14329]
  4-(phosphooxy)-L-threonine + 2-oxoglutarate = (R)-3-hydroxy-2-oxo-4-phosphooxybutanoate + L-glutamate [RHEA:16573]
Step 3 of 3: phosphoserine phosphatase (EC 3.1.3.3). Genes: SAMN05216198_2450 (A0A1H1U1E3)
  O-phospho-D-serine + H2O = D-serine + phosphate [RHEA:24873]
  O-phospho-L-serine + H2O = L-serine + phosphate [RHEA:21208]

Pathway: L-serine biosynthesis (amino-acid biosynthesis) in Halopseudomonas litoralis.
